# C5-Branched dibasic acid metabolism - Pyrobaculum oguniense
KEGG pathway pog00660
Organism: Pyrobaculum oguniense (Prokaryotes > Archaea > Thermoproteota > Pyrobaculum)
Projected from a reference pathway through KEGG orthologs, so not all of it need apply to this organism.
Class: Metabolism > Carbohydrate metabolism

Isoleucine biosynthesis, pyruvate => 2-oxobutanoate (module M00535, partly present):
1. Pyruvate => (R)-2-Methylmalate. Reaction R07399. No gene is listed for this step.
2. (R)-2-Methylmalate <=> 2-Methylmaleate. (R)-2-Methylmalate <=> 2-Methylmaleate + H2O (R03896, EC 4.2.1.35). Catalysed by 3-isopropylmalate/(R)-2-methylmalate dehydratase large subunit: Pogu_0067; 3-isopropylmalate/(R)-2-methylmalate dehydratase small subunit: Pogu_0062.
3. 2-Methylmaleate <=> D-erythro-3-Methylmalate. 2-Methylmaleate + H2O <=> D-erythro-3-Methylmalate (R03898, EC 4.2.1.35). Catalysed by 3-isopropylmalate/(R)-2-methylmalate dehydratase large subunit: Pogu_0067; 3-isopropylmalate/(R)-2-methylmalate dehydratase small subunit: Pogu_0062.
4. D-erythro-3-Methylmalate <=> 2-Oxobutanoate. 2-Oxobutanoate + CO2 + NADH + H+ <=> D-erythro-3-Methylmalate + NAD+ (R00994, EC 1.1.1.85). Catalysed by 3-isopropylmalate dehydrogenase: Pogu_0060.

Further reactions:
* Pyruvate => (S)-2-Acetolactate. (S)-2-Acetolactate + CO2 <=> 2 Pyruvate (R00226, EC 2.2.1.6). Catalysed by acetolactate synthase I/II/III large subunit: Pogu_0410, Pogu_2595; acetolactate synthase II small subunit: Pogu_0411.
* Itaconate <=> Itaconyl-CoA. ATP + Itaconate + CoA <=> ADP + Orthophosphate + Itaconyl-CoA (R02404, EC 6.2.1.5). Catalysed by succinyl-CoA synthetase alpha subunit: Pogu_0684; succinyl-CoA synthetase beta subunit: Pogu_0685.
